# Ccdc27
Organism: Rattus norvegicus (translated from human by orthology)
Evidence: text mining, prediction, high-throughput screens or automatic expansion of pathway diagrams; not curated as such by hand
Identifier: A0A0G2JV67

Text-mined or predicted regulation:
1. A0A8I5ZMQ8 regulates transcription of Ccdc27 [PAZAR, DoRothEA confidence D; PMID 20219941]
2. E2f4 regulates transcription of Ccdc27 [PAZAR, DoRothEA confidence D; PMID 21247883]
3. Hnf4a regulates transcription of Ccdc27 [PAZAR, DoRothEA confidence D; PMID 21646355]
4. Transcription factors without a cited paper, each regulates transcription of Ccdc27: Egr1, Zfp263 [PAZAR, DoRothEA confidence D]